MapMan bin: Phytohormone action > salicylic acid > perception and signal transduction > receptor protein (NPR1)
Species: Sorghum bicolor
Database: MapMan bin assignment (PLAZA 5.0)
Identifier: 11.8.2.2
Parent bin: Phytohormone action > salicylic acid > perception and signal transduction

Genes assigned to this bin (1):
- LOC8084346 (BTB/POZ domain and ankyrin repeat-containing protein NPR1)
